O-Antigen repeat unit biosynthesis - Bacillus velezensis YAU B9601-Y2
KEGG pathway bya00542
Organism: Bacillus velezensis YAU B9601-Y2 (Prokaryotes > Bacteria > Bacilli > Bacillus)
Projected from a reference pathway through KEGG orthologs, so not all of it need apply to this organism.
Class: Metabolism > Glycan biosynthesis and metabolism

[Genes]
tagO (BANAU_3457): UDP-N-acetylglucosamine:undecaprenyl-P N-acetylglucosaminyl 1-P transferase [K02851; EC 2.7.8.33, 2.7.8.35]
